Organism: Durio zibethinus. Proteins placed by automatic annotation (unreviewed entries).

Sub-pathway: GMP from XMP (L-Gln route)
Step 1 of 1: GMP synthase (glutamine-hydrolyzing) (EC 6.3.5.2). Genes: LOC111278132 (A0A6P5WWA7), LOC111306678 (A0A6P6A624)
  XMP + L-glutamine + ATP + H2O = GMP + L-glutamate + AMP + diphosphate + 2 H(+) [RHEA:11680]

Pathway: GMP biosynthesis (purine metabolism) in Durio zibethinus.
